zeaxanthin biosynthesis

Organism: Solanum lycopersicum
Source: LycoCyc Gramene table (computationally predicted pathway/genome database)

Reaction steps:
1. β-carotene + dioxygen + 2 reduced ferredoxin [iron-sulfur] cluster + 2 H+ => β-cryptoxanthin + H2O + 2 oxidized ferredoxin [iron-sulfur] cluster (EC 1.14.99.-; RXN-8025)
   enzyme: β-ring hydroxylase, encoded by SGN-U568606
2. β-cryptoxanthin + dioxygen + 2 reduced ferredoxin [iron-sulfur] cluster + 2 H+ => zeaxanthin + H2O + 2 oxidized ferredoxin [iron-sulfur] cluster (EC 1.14.99.-; RXN-8026)
   enzyme: β-ring hydroxylase, encoded by SGN-U568606

Genes (1): SGN-U568606

Identifier: PWY-5944
Pathway class: C40 Carotenoid Biosynthesis
Linked pathways: β-carotene -> β-carotene biosynthesis
Evidence in the reference record: computational

Summary (from the reference record of this pathway):
General information: Carotenoids with cyclic ends are integral constituents of plants, algae and cyanobacteria photosynthetic reaction centers. Animals, including humans, cannot synthesize carotenoids, although they are an essential source of retinoids and vitamin A. These isoprenoids pigments are lipid-soluble and are involved in a variety of functions including: protection against photooxidative stress through energy-dissipation of excess light absorbed by the antenna pigments; light-harvest for photosynthesis; the prominent lutein, as well as zeaxanthin, are involved in the reduction of cataract and macular degeneration; others are exploited as coloring agents in flowers and fruits to attract pollinators (and in industry as food colorant) and agents of seed dispersal; finally they are precursors for the plant growth hormone abscisic acid and vitamin A (for a succinct review of the applications of carotenoids, see [PMID 15012246]). Carotenoids are C40 isoprenoids which consist of eight isoprene units and can be divided in two major groups: carotene and xanthophylls. Carotenes are linear or cyclized hydrocarbons such as lycopene, α-carotene and β-carotene. Xanthophylls are oxygenated derivatives (epoxy, keto or hydroxyl groups) of carotenes; for example: lutein, zeaxanthin. The carotenoid composition varies from species to species; the concentration and composition of xanthophylls are affected by light intensity and the accumulation of specific carotenoids in fruit and flower chromoplasts is a highly, developmentally regulated process [PMID 12232210, 8485401]. Important carotenoids variations are observed during fruit ripening (for review, see [PMID 10205893]). Higher plant chloroplasts typically accumulate lutein, β-carotene, violaxanthin and neoxanthin in the thylakoid membrane-bound photosystems [PMID 1885603]. β-Carotene is generally found in the reaction center where it plays a critical photoprotective role by quenching triplet chlorophyll and singlet oxygen, and can undergo rapid degradation during photooxidation. Adjacent to the reaction centers, in the core complex proteins, β-carotene and lutein can be found [PMID 1885603, 8444169]. Finally, the surrounding antenna complexes contain xanthophylls (lutein, violaxanthin and neoxanthin) [PMID 1885603, 8444169]. In the chromoplasts of ripening fruits and flower petals, and in the chloroplasts of senescing leaves, the carotenoids are found in membranes or in oil bodies or other structures within the stroma. This pathway: Carotenes are oxygenated in various ways (hydroxylation, epoxydation, de-epoxidation) to form xanthophylls which comprise most of the carotenoid pigments in the thylakoid membranes. Hydroxylations play an important role in the oxygenation of carotenes and are catalyzed by hydroxylases acting specifically onto β or ε rings. It has been postulated that the regulation of ε-cyclase, possibly through control of gene expression, determines xanthophylls composition in leaves and other plant tissues, since its products (δ-carotene) is destined to the α-carotene branch [PMID 10205893]. Zeaxanthin is one of the most common carotenoid alcohols found in nature. It is the pigment that gives corn, saffron, and many other plants their characteristic color. Zeaxanthin breaks down to form picrocrocin and safranal, which are responsible for the taste and aroma of saffron.
